Organism: Motiliproteus coralliicola. Proteins placed by automatic annotation (unreviewed entries).

Member: acetyl-CoA C-acyltransferase (EC 2.3.1.16). Genes: fadA (DV711_12820, A0A369WJX5)
  an acyl-CoA + acetyl-CoA = a 3-oxoacyl-CoA + CoA [RHEA:21564]
Member: 3-hydroxyacyl-CoA dehydrogenase (EC 1.1.1.35). Genes: DV711_12825 (A0A369WGL8), DV711_03350 (A0A369WSI7), DV711_02105 (A0A369WV27)
  a (3S)-3-hydroxyacyl-CoA + NAD(+) = a 3-oxoacyl-CoA + NADH + H(+) [RHEA:22432]
Other members. Genes: DV711_06830 (A0A369WW47)

Pathway: fatty acid beta-oxidation (lipid metabolism) in Motiliproteus coralliicola.
